# Phosphonate and phosphinate metabolism - Cyclobacterium xiamenense
KEGG pathway cxi00440
Organism: Cyclobacterium xiamenense (Prokaryotes > Bacteria > Bacteroidota > Cyclobacterium)
Projected from a reference pathway through KEGG orthologs, so not all of it need apply to this organism.
Only part of this genome's gene assignments is listed here.
Class: Metabolism > Metabolism of other amino acids

Natural products containing carbon-phosphorous bonds, so-called C-P compounds, are derivatives of phosphonate and phosphinate with substitution of alkyl group for hydrogen of phosphorus-hydrogen bonds. C-P compounds have been found in many organisms, but only protists and bacteria, mostly Actinobacteria, have biosynthetic capacity. A common reaction in the biosynthetic pathway is C-P bond forming reaction from phosphoenolpyruvate (PEP) to phosphonopyruvate (PnPy) catalyzed by PEP phosphomutase. 2-Aminoethylphosphonate (AEP) is the most abundant C-P compound in the natural world. AEP derivatives include phosphonoprotein, phosphonoglycan, and phosphonolipid. Other known C-P compounds are bioactive substances used in medicine (antibiotics) and agriculture (herbicide) such as fosfomycin, FR-33289, rhizocticin, and bialaphos.

Reactions:
- 2-Aminoethylphosphonate => Phosphonoacetaldehyde. 2-Aminoethylphosphonate + Pyruvate <=> Phosphonoacetaldehyde + L-Alanine (R04152, EC 2.6.1.37). Catalysed by 2-aminoethylphosphonate-pyruvate transaminase: phnW (ABWH99_03460).
